Glycolysis in Arachidicoccus ginsenosidivorans

Class: Carbohydrate degradation. Proteins placed by automatic annotation (unreviewed entries).

Sub-pathway: D-glyceraldehyde 3-phosphate and glycerone phosphate from D-glucose
Step 2 of 4: glucose-6-phosphate isomerase (EC 5.3.1.9). Genes: pgi (FSB73_15620, A0A5B8VMT1)
  alpha-D-glucose 6-phosphate = beta-D-fructose 6-phosphate [RHEA:11816]
Step 3 of 4: 6-phosphofructokinase (EC 2.7.1.11). Genes: pfkA (FSB73_14100, A0A5B8VP29)
  beta-D-fructose 6-phosphate + ATP = beta-D-fructose 1,6-bisphosphate + ADP + H(+) [RHEA:16109]
Step 4 of 4: fructose-bisphosphate aldolase (EC 4.1.2.13). Genes: fbaA (FSB73_17205, A0A5B8VRC9)
  beta-D-fructose 1,6-bisphosphate = D-glyceraldehyde 3-phosphate + dihydroxyacetone phosphate [RHEA:14729]

Sub-pathway: D-glyceraldehyde 3-phosphate from glycerone phosphate
Step 1 of 1: triose-phosphate isomerase (EC 5.3.1.1). Genes: tpiA (FSB73_11565, A0A5B8VPN4)
  D-glyceraldehyde 3-phosphate = dihydroxyacetone phosphate [RHEA:18585]

Sub-pathway: pyruvate from D-glyceraldehyde 3-phosphate
Step 2 of 5: phosphoglycerate kinase (EC 2.7.2.3). Genes: pgk (FSB73_10035, A0A5B8VMX0)
  (2R)-3-phosphoglycerate + ATP = (2R)-3-phospho-glyceroyl phosphate + ADP [RHEA:14801]
Step 3 of 5: phosphoglycerate mutase (2,3-diphosphoglycerate-dependent) (EC 5.4.2.11); phosphoglycerate mutase (2,3-diphosphoglycerate-independent) (EC 5.4.2.12). Genes: gpmA (FSB73_17990, A0A5B8VQ93)
  (2R)-2-phosphoglycerate = (2R)-3-phosphoglycerate [RHEA:15901]
Step 4 of 5: phosphopyruvate hydratase (EC 4.2.1.11). Genes: eno (FSB73_15310, A0A5B8VMP3)
  (2R)-2-phosphoglycerate = phosphoenolpyruvate + H2O [RHEA:10164]
Step 5 of 5: pyruvate kinase (EC 2.7.1.40). Genes: pyk (FSB73_14105, A0A5B8VN82)
  pyruvate + ATP = phosphoenolpyruvate + ADP + H(+) [RHEA:18157]
